Cysteine and methionine metabolism - Sulfitobacter sp. SK012
KEGG pathway sulz00270
Organism: Sulfitobacter sp. SK012 (Prokaryotes > Bacteria > Alphaproteobacteria > Sulfitobacter)
Genes are placed on KEGG's reference pathway by orthology. The organism may not use every step.
Class: Metabolism > Amino acid metabolism

Cysteine and methionine are sulfur-containing amino acids. Cysteine is synthesized from serine through different pathways in different organism groups. In bacteria and plants, cysteine is converted from serine (via acetylserine) by transfer of hydrogen sulfide. In animals, methionine-derived homocysteine is used as sulfur source and its condensation product with serine (cystathionine) is converted to cysteine. Cysteine is metabolized to pyruvate in multiple routes. Methionine is an essential amino acid, which animals cannot synthesize. In bacteria and plants, methionine is synthesized from aspartate. S-Adenosylmethionine (SAM), synthesized from methionine and ATP, is a methyl group donor in many important transfer reactions including DNA methylation for regulation of gene expression. SAM may also be used to regenerate methionine in the methionine salvage pathway.

## Methionine biosynthesis, aspartate => homoserine => methionine (module M00017, complete in this genome)
Step 1: L-Aspartate => 4-Phospho-L-aspartate. ATP + L-Aspartate <=> ADP + 4-Phospho-L-aspartate (R00480, EC 2.7.2.4). Catalysed by aspartate kinase: C1J03_06700.
Step 2: 4-Phospho-L-aspartate => L-Aspartate 4-semialdehyde. L-Aspartate 4-semialdehyde + Orthophosphate + NADP+ <=> 4-Phospho-L-aspartate + NADPH + H+ (R02291, EC 1.2.1.11). Catalysed by aspartate-semialdehyde dehydrogenase: C1J03_01760.
Step 3: L-Aspartate 4-semialdehyde <=> L-Homoserine. L-Homoserine + NAD+ <=> L-Aspartate 4-semialdehyde + NADH + H+ (R01773, EC 1.1.1.3). Catalysed by homoserine dehydrogenase: C1J03_07800. Alternatively: L-Homoserine + NADP+ <=> L-Aspartate 4-semialdehyde + NADPH + H+ (R01775, EC 1.1.1.3). Catalysed by homoserine dehydrogenase: C1J03_07800.
Step 4: L-Homoserine <=> O-Succinyl-L-homoserine. Succinyl-CoA + L-Homoserine <=> CoA + O-Succinyl-L-homoserine (R01777, EC 2.3.1.46). Catalysed by homoserine O-succinyltransferase/O-acetyltransferase: C1J03_12720.
Step 5: O-Succinyl-L-homoserine => L-Cystathionine. O-Succinyl-L-homoserine + L-Cysteine <=> L-Cystathionine + Succinate (R03260, EC 2.5.1.48). Catalysed by cystathionine gamma-synthase: C1J03_15210.
Step 6: From the product of step 3: L-Homoserine => O-Phospho-L-homoserine. Reaction R01771. No gene is listed for this step.
Step 7: O-Phospho-L-homoserine => L-Cystathionine. Reaction R13363. No gene is listed for this step.
Step 8: L-Cystathionine => L-Homocysteine. L-Cystathionine + H2O <=> L-Homocysteine + Ammonia + Pyruvate (R01286, EC 4.4.1.13). Catalysed by cysteine-S-conjugate beta-lyase: C1J03_02750.
Step 9: L-Homocysteine => L-Methionine. 5-Methyltetrahydrofolate + L-Homocysteine <=> Tetrahydrofolate + L-Methionine (R00946, EC 2.1.1.13). Catalysed by 5-methyltetrahydrofolate--homocysteine methyltransferase: C1J03_10545, C1J03_12190. Alternatively: 5-Methyltetrahydropteroyltri-L-glutamate + L-Homocysteine <=> Tetrahydropteroyltri-L-glutamate + L-Methionine (R04405, EC 2.1.1.14). Catalysed by 5-methyltetrahydropteroyltriglutamate--homocysteine methyltransferase: C1J03_04960.

## Cysteine biosynthesis, serine => cysteine (module M00021, complete in this genome)
Step 1: L-Serine <=> O-Acetyl-L-serine. L-Serine + Acetyl-CoA <=> O-Acetyl-L-serine + CoA (R00586, EC 2.3.1.30). Catalysed by serine O-acetyltransferase: cysE (C1J03_13995).
Step 2: O-Acetyl-L-serine + Hydrogen sulfide => L-Cysteine. O-Acetyl-L-serine + Hydrogen sulfide <=> L-Cysteine + Acetate (R00897, EC 2.5.1.47). Catalysed by cysteine synthase: C1J03_10720.

## Methionine degradation (module M00035, partly present)
Step 1: L-Methionine => S-Adenosyl-L-methionine. Orthophosphate + Diphosphate + S-Adenosyl-L-methionine <=> ATP + L-Methionine + H2O (R00177, EC 2.5.1.6). Catalysed by S-adenosylmethionine synthetase: C1J03_05145.
Step 2: S-Adenosyl-L-methionine => S-Adenosyl-L-homocysteine. S-Adenosyl-L-methionine + DNA cytosine <=> S-Adenosyl-L-homocysteine + 5-Methylcytosine in DNA (R04858, EC 2.1.1.37). Catalysed by DNA (cytosine-5)-methyltransferase 1: C1J03_00180.
Step 3: S-Adenosyl-L-homocysteine => L-Homocysteine. S-Adenosyl-L-homocysteine + H2O <=> Adenosine + L-Homocysteine (R00192, EC 3.13.2.1). Catalysed by adenosylhomocysteinase: C1J03_00190.
Step 4: L-Serine + L-Homocysteine => L-Cystathionine. Reaction R01290. No gene is listed for this step.

## Further reactions
* 5'-Methylthioadenosine => S-Methyl-5-thio-D-ribose 1-phosphate. 5'-Methylthioadenosine + Orthophosphate <=> Adenine + S-Methyl-5-thio-D-ribose 1-phosphate (R01402, EC 2.4.2.28). Catalysed by 5'-methylthioadenosine phosphorylase: C1J03_06640; purine-nucleoside/S-methyl-5'-thioadenosine phosphorylase / adenosine deaminase: C1J03_04595.
* 4-Methylthio-2-oxobutanoic acid => L-Methionine. 4-Methylthio-2-oxobutanoic acid + L-Glutamate <=> L-Methionine + 2-Oxoglutarate (R07396, EC 2.6.1.57). Catalysed by aromatic-amino-acid transaminase: C1J03_24510.
* Methanethiol => L-Methionine. O-Acetyl-L-homoserine + Methanethiol <=> L-Methionine + Acetate (R00651, EC 2.5.1.49). Catalysed by O-acetylhomoserine (thiol)-lyase: C1J03_08090.
* S-Adenosyl-L-methionine => N-Acyl-L-homoserine lactone + 5'-Methylthioadenosine. Acyl-[acyl-carrier protein] + S-Adenosyl-L-methionine <=> Acyl-carrier protein + 5'-Methylthioadenosine + N-Acyl-L-homoserine lactone (R08940, EC 2.3.1.184). Catalysed by acyl homoserine lactone synthase: C1J03_18080.
* L-Homoserine => O-Acetyl-L-homoserine. Acetyl-CoA + L-Homoserine <=> CoA + O-Acetyl-L-homoserine (R01776, EC 2.3.1.31). Catalysed by homoserine O-succinyltransferase/O-acetyltransferase: C1J03_12720.
* O-Acetyl-L-homoserine => L-Homocysteine. O-Acetyl-L-homoserine + Hydrogen sulfide <=> L-Homocysteine + Acetate (R01287, EC 2.5.1.49). Catalysed by O-acetylhomoserine (thiol)-lyase: C1J03_08090.
* O-Acetyl-L-homoserine => L-Homocysteine. O-Acetyl-L-homoserine + Thiosulfate + Thioredoxin + H+ <=> L-Homocysteine + Sulfite + Thioredoxin disulfide + Acetate (R02026). Catalysed by cystathionine gamma-synthase: C1J03_15210; O-acetylhomoserine (thiol)-lyase: C1J03_08090.
* O-Acetyl-L-homoserine => L-Cystathionine. O-Acetyl-L-homoserine + L-Cysteine <=> L-Cystathionine + Acetate (R03217, EC 2.5.1.48). Catalysed by cystathionine gamma-synthase: C1J03_15210.
* O-Succinyl-L-homoserine => 2-Oxobutanoate. O-Succinyl-L-homoserine + H2O <=> 2-Oxobutanoate + Succinate + Ammonia (R00999, EC 2.5.1.48). Catalysed by cystathionine gamma-synthase: C1J03_15210.
* 2-Oxobutanoate <=> (S)-2-Aminobutanoate. (S)-2-Aminobutanoate + 2-Oxoglutarate <=> 2-Oxobutanoate + L-Glutamate (R10991, EC 2.6.1.42). Catalysed by branched-chain amino acid aminotransferase: C1J03_01235, C1J03_22030.
* (S)-2-Aminobutanoate => gamma-L-Glutamyl-L-2-aminobutyrate. ATP + L-Glutamate + (S)-2-Aminobutanoate <=> ADP + Orthophosphate + gamma-L-Glutamyl-L-2-aminobutyrate (R10993, EC 6.3.2.2). Catalysed by glutamate---cysteine ligase: C1J03_04105.
* gamma-L-Glutamyl-L-2-aminobutyrate => Ophthalmate. ATP + gamma-L-Glutamyl-L-2-aminobutyrate + Glycine <=> ADP + Orthophosphate + Ophthalmate (R10994, EC 6.3.2.3). Catalysed by glutathione synthase: C1J03_20380.
* O-Succinyl-L-homoserine => L-Homocysteine. O-Succinyl-L-homoserine + Hydrogen sulfide <=> L-Homocysteine + Succinate (R01288, EC 2.5.1.48, 2.5.1.-). Catalysed by cystathionine gamma-synthase: C1J03_15210; O-succinylhomoserine sulfhydrylase: metZ (C1J03_15990).
* L-Cysteine <=> Pyruvate. L-Cysteine + H2O <=> Hydrogen sulfide + Pyruvate + Ammonia (R00782, EC 4.4.1.13). Catalysed by cysteine-S-conjugate beta-lyase: C1J03_02750.
* 3-Sulfino-L-alanine => 3-Sulfinylpyruvate. 3-Sulfino-L-alanine + 2-Oxoglutarate <=> 3-Sulfinylpyruvate + L-Glutamate (R02619, EC 2.6.1.1). Catalysed by aspartate aminotransferase: C1J03_16375; aspartate aminotransferase: C1J03_21360.
* Mercaptopyruvate => Pyruvate. Mercaptopyruvate + Thioredoxin <=> Hydrogen sulfide + Pyruvate + Thioredoxin disulfide (R03105, EC 2.8.1.2). Catalysed by thiosulfate/3-mercaptopyruvate sulfurtransferase: C1J03_21365.
* L-Cysteine <=> Mercaptopyruvate. L-Cysteine + 2-Oxoglutarate <=> Mercaptopyruvate + Glutamate (R00896, EC 2.6.1.1). Catalysed by aspartate aminotransferase: C1J03_16375; aspartate aminotransferase: C1J03_21360.
* L-Cysteate <=> 3-Sulfopyruvate. L-Cysteate + 2-Oxoglutarate <=> 3-Sulfopyruvate + L-Glutamate (R02433, EC 2.6.1.1). Catalysed by aspartate aminotransferase: C1J03_16375; aspartate aminotransferase: C1J03_21360.
* L-Cysteate => HSO3- + Pyruvate. L-Cysteate + H2O <=> Pyruvate + HSO3- + Ammonia (R07634, EC 4.4.1.25). Catalysed by L-cysteate sulfo-lyase: C1J03_15755, C1J03_10965.
* L-Cystine => Thiocysteine. L-Cystine + H2O <=> Pyruvate + Ammonia + Thiocysteine (R02408, EC 4.4.1.13). Catalysed by cysteine-S-conjugate beta-lyase: C1J03_02750.
* L-Serine => Dehydroalanine. L-Serine <=> Dehydroalanine + H2O (R00590, EC 4.3.1.17). Catalysed by L-serine dehydratase: C1J03_16105.
* O-Phospho-L-serine <=> 3-Phosphonooxypyruvate. O-Phospho-L-serine + 2-Oxoglutarate <=> 3-Phosphonooxypyruvate + L-Glutamate (R04173, EC 2.6.1.52). Catalysed by phosphoserine aminotransferase: C1J03_23215.
* 3-Phosphonooxypyruvate <=> 3-Phospho-D-glycerate. 3-Phospho-D-glycerate + NAD+ <=> 3-Phosphonooxypyruvate + NADH + H+ (R01513, EC 1.1.1.95). Catalysed by D-3-phosphoglycerate dehydrogenase / 2-oxoglutarate reductase: C1J03_00910, C1J03_06100, C1J03_23220.
* O-Phospho-L-serine => L-Cysteine. O-Phospho-L-serine + Hydrogen sulfide <=> L-Cysteine + Orthophosphate (R07274, EC 2.5.1.47). Catalysed by cysteine synthase: C1J03_10720.
* L-Methionine S-oxide => L-Methionine. L-Methionine + Thioredoxin disulfide + H2O <=> L-Methionine S-oxide + Thioredoxin (R02025, EC 1.8.4.14). Catalysed by L-methionine (R)-S-oxide reductase: C1J03_02050.
* (2R)-3-Sulfolactate <=> 3-Sulfopyruvate. (2R)-3-Sulfolactate + NAD+ <=> 3-Sulfopyruvate + NADH + H+ (R07136, EC 1.1.1.37). Catalysed by malate dehydrogenase: mdh (C1J03_18175).
* (2R)-3-Sulfolactate <=> 3-Sulfopyruvate. (2R)-3-Sulfolactate + NADP+ <=> 3-Sulfopyruvate + NADPH + H+ (R07137, EC 1.1.1.338). Catalysed by (2R)-3-sulfolactate dehydrogenase (NADP+): C1J03_16430.
* D-Cysteate + H2O <=> Pyruvate + HSO3- + Ammonia (R13759). Catalysed by L-cysteate sulfo-lyase: C1J03_15755, C1J03_10965.

## Compounds on the reference map, across all species
S-Adenosyl-L-methionine; S-Adenosyl-L-homocysteine; Pyruvate; L-Alanine; L-Aspartate; Glutathione; Sulfate; L-Serine; L-Methionine; Sulfite; L-Cysteine; 2-Oxobutanoate; L-Homocysteine; 5'-Methylthioadenosine; 3-Phospho-D-glycerate; L-Homoserine; Hydrogen sulfide; Methanethiol; L-Aspartate 4-semialdehyde; L-Cystine; L-Cysteate; 3-Sulfino-L-alanine; D-Cysteine; Mercaptopyruvate; O-Acetyl-L-serine; O-Phospho-L-serine; O-Acetyl-L-homoserine; O-Succinyl-L-homoserine; S-Adenosylmethioninamine; 4-Methylthio-2-oxobutanoic acid; 1-Aminocyclopropane-1-carboxylate; L-Homocystine; Thiocysteine; Dehydroalanine; L-Cystathionine; (S)-2-Aminobutanoate; L-Methionine S-oxide; 4-Phospho-L-aspartate; 5-Methylthio-D-ribose; N-Formylmethionine; 3-Phosphonooxypyruvate; S-Inosyl-L-homocysteine; S-Ribosyl-L-homocysteine; S-Methyl-5-thio-D-ribose 1-phosphate; S-Methyl-5-thio-D-ribulose 1-phosphate; Nicotianamine; Aminoacyl-L-methionine; S-Glutathionyl-L-cysteine; 3-Sulfinylpyruvate; 3-Sulfopyruvate; 3-Mercaptolactate; S-Sulfo-L-cysteine; Ethylene; 3-(Methylthio)propanoate; Sulfur dioxide; 1-Deoxy-D-xylulose 5-phosphate; HSO3-; (S)-3-Sulfolactate; (2R)-3-Sulfolactate; 1,2-Dihydroxy-5-(methylthio)pent-1-en-3-one; 2,3-Diketo-5-methylthiopentyl-1-phosphate; 2-Hydroxy-3-keto-5-methylthiopentenyl-1-phosphate; N-Acyl-L-homoserine lactone; 5'-S-Methyl-5'-thioinosine; gamma-L-Glutamyl-L-2-aminobutyrate; Ophthalmate; S-Methyl-1-thio-D-xylulose 5-phosphate

## Modules complete in this genome
* Cysteine biosynthesis, serine => cysteine (M00021)
* Methionine biosynthesis, aspartate => homoserine => methionine (M00017)

## Related pathways
* Glycolysis / Gluconeogenesis; Alanine, aspartate and glutamate metabolism; Glycine, serine and threonine metabolism; Valine, leucine and isoleucine biosynthesis; Taurine and hypotaurine metabolism; Glutathione metabolism; Pyruvate metabolism; Propanoate metabolism; Pantothenate and CoA biosynthesis; Terpenoid backbone biosynthesis; Sulfur metabolism
